Organism: Zafaria cholistanensis. Proteins placed by automatic annotation (unreviewed entries).

Sub-pathway: 5-phospho-alpha-D-ribose 1-diphosphate from D-ribose 5-phosphate (route I)
Step 1 of 1: ribose-phosphate diphosphokinase (EC 2.7.6.1). Genes: prs (NCCP1664_11820, A0A5A7NPH5)
  D-ribose 5-phosphate + ATP = 5-phospho-alpha-D-ribose 1-diphosphate + AMP + H(+) [RHEA:15609]

Pathway: 5-phospho-alpha-D-ribose 1-diphosphate biosynthesis (metabolic intermediate biosynthesis) in Zafaria cholistanensis.
